CTP biosynthesis via de novo pathway in Homarus americanus

Class: Pyrimidine metabolism. Proteins placed by automatic annotation (unreviewed entries).

Sub-pathway: CTP from UDP
Step 2 of 2: CTP synthase (glutamine hydrolyzing) (EC 6.3.4.2). Genes: CTPsyn-L (Hamer_G011911, A0A8J5JY51)
  UTP + L-glutamine + ATP + H2O = CTP + L-glutamate + ADP + phosphate + 2 H(+) [RHEA:26426]
